A KEGG organism pathway
Organism: Lysinibacter sp. HNR (Prokaryotes > Bacteria > Actinomycetota > Lysinibacter)
Genes are placed on KEGG's reference pathway by orthology. The organism may not use every step.
Only part of this genome's gene assignments is listed here.

Reaction sequence 1 (genes listed for only part of it):
1. Acetyl-CoA <=> Malonyl-CoA. ATP + Acetyl-CoA + HCO3- <=> ADP + Orthophosphate + Malonyl-CoA (R00742, EC 6.4.1.2). Catalysed by acetyl-CoA/propionyl-CoA/long-chain acyl-CoA carboxylase, biotin carboxylase, biotin carboxyl carrier protein: FrondiHNR_03765.
2. Malonyl-CoA => Malonyl-[acyl-carrier protein]. Malonyl-CoA + Acyl-carrier protein <=> CoA + Malonyl-[acyl-carrier protein] (R01626, EC 2.3.1.39). Catalysed by [acyl-carrier-protein] S-malonyltransferase: FrondiHNR_06500.
3. From the substrate of step 1: Acetyl-CoA => Acetyl-[acyl-carrier protein]. Reaction R01624.
4. Acetyl-[acyl-carrier protein] + Malonyl-[acyl-carrier protein] => Acetoacetyl-[acp]. Acetyl-[acyl-carrier protein] + Malonyl-[acyl-carrier protein] <=> Acetoacetyl-[acp] + CO2 + Acyl-carrier protein (R04355, EC 2.3.1.179). Catalysed by 3-oxoacyl-[acyl-carrier-protein] synthase II: FrondiHNR_06485.
  Alternative to steps 3-4: Acetyl-CoA + Malonyl-[acyl-carrier protein] => Acetoacetyl-[acp]. Acetyl-CoA + Malonyl-[acyl-carrier protein] <=> Acetoacetyl-[acp] + CoA + CO2 (R10707, EC 2.3.1.180). Catalysed by 3-oxoacyl-[acyl-carrier-protein] synthase III: FrondiHNR_06495.

Further reactions:
  Acetoacetyl-[acp] <=> (3R)-3-Hydroxybutanoyl-[acyl-carrier protein]. (3R)-3-Hydroxybutanoyl-[acyl-carrier protein] + NADP+ <=> Acetoacetyl-[acp] + NADPH + H+ (R04533, EC 1.1.1.100). Catalysed by 3-oxoacyl-[acyl-carrier protein] reductase: FrondiHNR_00170, FrondiHNR_02375.
  Butyryl-[acp] + Malonyl-[acyl-carrier protein] => 3-Oxohexanoyl-[acp]. Butyryl-[acp] + Malonyl-[acyl-carrier protein] <=> 3-Oxohexanoyl-[acp] + CO2 + Acyl-carrier protein (R04952, EC 2.3.1.179). Catalysed by 3-oxoacyl-[acyl-carrier-protein] synthase II: FrondiHNR_06485.
  3-Oxohexanoyl-[acp] <=> (3R)-3-Hydroxyhexanoyl-[acyl-carrier protein]. (3R)-3-Hydroxyhexanoyl-[acyl-carrier protein] + NADP+ <=> 3-Oxohexanoyl-[acp] + NADPH + H+ (R04953, EC 1.1.1.100). Catalysed by 3-oxoacyl-[acyl-carrier protein] reductase: FrondiHNR_00170, FrondiHNR_02375.
  Hexanoyl-[acp] + Malonyl-[acyl-carrier protein] => 3-Oxooctanoyl-[acp]. Hexanoyl-[acp] + Malonyl-[acyl-carrier protein] <=> 3-Oxooctanoyl-[acp] + CO2 + Acyl-carrier protein (R04957, EC 2.3.1.179). Catalysed by 3-oxoacyl-[acyl-carrier-protein] synthase II: FrondiHNR_06485.
  3-Oxooctanoyl-[acp] <=> (3R)-3-Hydroxyoctanoyl-[acyl-carrier protein]. (3R)-3-Hydroxyoctanoyl-[acyl-carrier protein] + NADP+ <=> 3-Oxooctanoyl-[acp] + NADPH + H+ (R04536, EC 1.1.1.100). Catalysed by 3-oxoacyl-[acyl-carrier protein] reductase: FrondiHNR_00170, FrondiHNR_02375.
  Octanoyl-[acp] + Malonyl-[acyl-carrier protein] => 3-Oxodecanoyl-[acp]. Octanoyl-[acp] + Malonyl-[acyl-carrier protein] <=> 3-Oxodecanoyl-[acp] + CO2 + Acyl-carrier protein (R04960, EC 2.3.1.179). Catalysed by 3-oxoacyl-[acyl-carrier-protein] synthase II: FrondiHNR_06485.
  3-Oxodecanoyl-[acp] <=> (3R)-3-Hydroxydecanoyl-[acyl-carrier protein]. (3R)-3-Hydroxydecanoyl-[acyl-carrier protein] + NADP+ <=> 3-Oxodecanoyl-[acp] + NADPH (R04534, EC 1.1.1.100). Catalysed by 3-oxoacyl-[acyl-carrier protein] reductase: FrondiHNR_00170, FrondiHNR_02375.
  Decanoyl-[acp] + Malonyl-[acyl-carrier protein] => 3-Oxododecanoyl-[acp]. Decanoyl-[acp] + Malonyl-[acyl-carrier protein] <=> 3-Oxododecanoyl-[acp] + CO2 + Acyl-carrier protein (R04963, EC 2.3.1.179). Catalysed by 3-oxoacyl-[acyl-carrier-protein] synthase II: FrondiHNR_06485.
  3-Oxododecanoyl-[acp] <=> (3R)-3-Hydroxydodecanoyl-[acyl-carrier protein]. (3R)-3-Hydroxydodecanoyl-[acyl-carrier protein] + NADP+ <=> 3-Oxododecanoyl-[acp] + NADPH + H+ (R04964, EC 1.1.1.100). Catalysed by 3-oxoacyl-[acyl-carrier protein] reductase: FrondiHNR_00170, FrondiHNR_02375.
  Dodecanoyl-[acyl-carrier protein] + Malonyl-[acyl-carrier protein] => 3-Oxotetradecanoyl-[acp]. Dodecanoyl-[acyl-carrier protein] + Malonyl-[acyl-carrier protein] <=> 3-Oxotetradecanoyl-[acp] + CO2 + Acyl-carrier protein (R04726, EC 2.3.1.179). Catalysed by 3-oxoacyl-[acyl-carrier-protein] synthase II: FrondiHNR_06485.
  3-Oxotetradecanoyl-[acp] <=> (3R)-3-Hydroxytetradecanoyl-[acyl-carrier protein]. (3R)-3-Hydroxytetradecanoyl-[acyl-carrier protein] + NADP+ <=> 3-Oxotetradecanoyl-[acp] + NADPH + H+ (R04566, EC 1.1.1.100). Catalysed by 3-oxoacyl-[acyl-carrier protein] reductase: FrondiHNR_00170, FrondiHNR_02375.
  Tetradecanoyl-[acp] + Malonyl-[acyl-carrier protein] => 3-Oxohexadecanoyl-[acp]. Tetradecanoyl-[acp] + Malonyl-[acyl-carrier protein] <=> 3-Oxohexadecanoyl-[acp] + CO2 + Acyl-carrier protein (R04968, EC 2.3.1.179). Catalysed by 3-oxoacyl-[acyl-carrier-protein] synthase II: FrondiHNR_06485.
  3-Oxohexadecanoyl-[acp] <=> (3R)-3-Hydroxypalmitoyl-[acyl-carrier protein]. (3R)-3-Hydroxypalmitoyl-[acyl-carrier protein] + NADP+ <=> 3-Oxohexadecanoyl-[acp] + NADPH + H+ (R04543, EC 1.1.1.100). Catalysed by 3-oxoacyl-[acyl-carrier protein] reductase: FrondiHNR_00170, FrondiHNR_02375.
  Hexadecanoic acid => Palmitoyl-CoA. ATP + Hexadecanoic acid + CoA <=> AMP + Palmitoyl-CoA + Diphosphate (R01280, EC 6.2.1.3). Catalysed by long-chain-fatty-acid---CoA ligase: FrondiHNR_05915, FrondiHNR_08330.
  Acyl-[acyl-carrier protein] + Malonyl-[acyl-carrier protein] => 3-Oxoacyl-[acyl-carrier protein]. Acyl-[acyl-carrier protein] + Malonyl-[acyl-carrier protein] <=> 3-Oxoacyl-[acyl-carrier protein] + CO2 + Acyl-carrier protein (R02768, EC 2.3.1.179). Catalysed by 3-oxoacyl-[acyl-carrier-protein] synthase II: FrondiHNR_06485.
  3-Oxoacyl-[acyl-carrier protein] <=> (3R)-3-Hydroxyacyl-[acyl-carrier protein]. (3R)-3-Hydroxyacyl-[acyl-carrier protein] + NADP+ <=> 3-Oxoacyl-[acyl-carrier protein] + NADPH + H+ (R02767, EC 1.1.1.100). Catalysed by 3-oxoacyl-[acyl-carrier protein] reductase: FrondiHNR_00170, FrondiHNR_02375.
  Hexadecanoyl-[acp] + Malonyl-[acyl-carrier protein] => 3-Oxostearoyl-[acp]. Hexadecanoyl-[acp] + Malonyl-[acyl-carrier protein] <=> 3-Oxostearoyl-[acp] + Acyl-carrier protein + CO2 (R07762, EC 2.3.1.179). Catalysed by 3-oxoacyl-[acyl-carrier-protein] synthase II: FrondiHNR_06485.
  3-Oxostearoyl-[acp] <=> (3R)-3-Hydroxyoctadecanoyl-[acyl-carrier protein]. 3-Oxostearoyl-[acp] + NADPH + H+ <=> (3R)-3-Hydroxyoctadecanoyl-[acyl-carrier protein] + NADP+ (R07763, EC 1.1.1.100). Catalysed by 3-oxoacyl-[acyl-carrier protein] reductase: FrondiHNR_00170, FrondiHNR_02375.
  Long-chain fatty acid => Long-chain acyl-CoA. ATP + Long-chain fatty acid + CoA <=> AMP + Diphosphate + Long-chain acyl-CoA (R00390, EC 6.2.1.3). Catalysed by long-chain-fatty-acid---CoA ligase: FrondiHNR_05915, FrondiHNR_08330.

Name of this pathway: Fatty acid biosynthesis - Lysinibacter sp. HNR
KEGG pathway lyh00061
Class: Metabolism > Lipid metabolism

Modules complete in this genome:
  beta-Oxidation, acyl-CoA synthesis (M00086)
